Organism: Zea mays
Source: CornCyc table of 20230103 (computationally predicted pathway/genome database)

Reactions in order:
1. oryzalexin D + NAD(P)+ => oryzalexin B + NAD(P)H + H+ (EC 1.1.1.-)
   enzyme: oryzalexin B synthase, encoded by Zm00001eb084370, Zm00001eb086030
2. oryzalexin B + NAD(P)+ => oryzalexin C + NAD(P)H + H+ (EC 1.1.1.-)
   no enzyme is linked to this step in the database
3. oryzalexin D + NAD(P)+ => oryzalexin A + NAD(P)H + H+ (EC 1.1.1.-)
   no enzyme is linked to this step in the database
4. oryzalexin A + NAD(P)+ => oryzalexin C + NAD(P)H + H+ (EC 1.1.1.-)
   enzyme: oryzalexin C synthase, encoded by Zm00001eb084370, Zm00001eb086030

Genes (2): Zm00001eb084370, Zm00001eb086030

This is the pathway oryzalexin A, B, and C biosynthesis

Identifier: PWY-7489
Pathway class: Terpenoid Phytoalexin Biosynthesis
Linked pathways: oryzalexin D -> oryzalexin D and E biosynthesis
Expected taxonomic range: Poaceae
Expected taxonomic range: Poaceae
References: PMID 20890488, 19662496, 20921179, 11935017, 11935018, 16381966, 17872948, 12005050, 21985968, 23795884, 17634747, 17480080

Summary (from the reference record of this pathway):
Oryzalexine such as oryzalexin A, oryzalexin B, oryzalexin C (this pathway) and oryzalexin D and oryzalexin E (see oryzalexin D and E biosynthesis) are inducible phytoalexins occurring in rice (Oryza sativa) which originate from geranylgeranyl diphosphate formed via the MEP-pathway (see superpathway of geranylgeranyl diphosphate biosynthesis II (via MEP)) [PMID 17634747]. They belong to the labdane-related diterpenoids [PMID 20890488] which have become an well researched subject because of the genetic clusters in rice which coordinate their biosyntheses [PMID 20921179] and are still considered a rare occurrence in the plant kingdom [PMID 19662496]. Oryzalexin A, oryzalexin B and oryzalexin C has been isolated from rice and shown to inhibit spore germination and germ tube growth of the blast fungus Pyricularia oryzae (now renamed to Magnaporthe grisea). Rice is one of the most important food plant in the world and the principal food crop in the lower-income countries which is mirrored in the extensive scientific literature, the sequencing of the genome of its two cultivars indica [PMID 11935017] and japonica [PMID 11935018] and the existence of curated databases involved in the annotation of genes, enzymes and pathways [PMID 16381966]. The oryzalexin A, B, and C biosynthesis pathway has been the subject of a PhD thesis which has not yet been published in peer reviewed journals and remains to be substantiated by the scientific community. However, the results are in line with published data [PMID 17872948, 12005050] and have been obtained by methods and materials used in other publications of the author (e.g. [PMID 21985968, 23795884]). The pathway describes the identification, purification, recombinant expression and biochemical characterization of oryzalexin synthases involved in the ketonization of oryzalexin D towards the formation of oryzalexin A, oryzalexin B and oryzalexin C. The enzymes in question have been codon optimized, N-terminally modified for bacterial expression and introduced to an modular metabolic engineered system in E. coli [PMID 17480080]. The three short chain dehydrogenase/reductases (SDR), i.e. MAS and its two paralogs MASL1 and MASL2 characterized in the study have the distinctive motifs typical for SDR's. MAS and MASL1 are also located in the gene cluster on chromosome 4 which coordinates the biosynthesis of momilactone A. MAS was shown to carry out the dehydrogenation of 3β-hydroxy-9β-pimara-7,15-diene-19,6β-olide at the 3-position yielding momilactone A as it has been shown before [PMID 17872948, 12005050] but was also able to catalyze the dehydrogenation of oryzalexin D and oryzalexin A at the 3-position yielding oryzalexin B and oryzalexin C, respectively. The same reactions are catalyzed by MASL1 indicating for the first time that genes (MAS, MASL1) of the momilactone biosynthetic gene cluster can act outside of a designated cluster. In contrary to MAS and MASL1 being restricted to the C3α-ketonization, MASL2 can carry out the hydroxyl oxidation at the C3α and C7β position of oryzalexin D yielding the respective ketone derivatives oryzalexin B and oryzalexin A. Moreover, MASL2 can further ketonize the 7β hydroxyl group of oryzalexin B and the 3α-hydroxyl group of oryzalexin A, in both cases forming oryzalexin C.
